L-proline biosynthesis in Polaribacter haliotis

Class: Amino-acid biosynthesis. Proteins placed by automatic annotation (unreviewed entries).

Sub-pathway: L-glutamate 5-semialdehyde from L-glutamate
Step 1 of 2: glutamate 5-kinase (EC 2.7.2.11). Genes: proB (H9I45_01475, A0A7L8AGK3)
  L-glutamate + ATP = L-glutamyl 5-phosphate + ADP [RHEA:14877]
Step 2 of 2: glutamate-5-semialdehyde dehydrogenase (EC 1.2.1.41). Genes: proA (H9I45_01480, A0A7L8AGN4)
  L-glutamate 5-semialdehyde + phosphate + NADP(+) = L-glutamyl 5-phosphate + NADPH + H(+) [RHEA:19541]

Sub-pathway: L-proline from L-glutamate 5-semialdehyde
Step 1 of 1: pyrroline-5-carboxylate reductase (EC 1.5.1.2). Genes: proC (H9I45_01490, A0A7L8AGS8)
  L-proline + NADP(+) = (S)-1-pyrroline-5-carboxylate + NADPH + 2 H(+) [RHEA:14109]
  L-proline + NAD(+) = (S)-1-pyrroline-5-carboxylate + NADH + 2 H(+) [RHEA:14105]

Not placed at a step:
Other members. Genes: rocD (H9I45_01950, A0A7L8AGU5)
